Pyrimidine metabolism - Leptospira gorisiae
KEGG pathway lgor00240
Organism: Leptospira gorisiae (Prokaryotes > Bacteria > Spirochaetota > Leptospira)
Projected from a reference pathway through KEGG orthologs, so not all of it need apply to this organism.
Only part of this genome's gene assignments is listed here.
Class: Metabolism > Nucleotide metabolism

Pyrimidine ribonucleotide biosynthesis, UMP => UDP/UTP,CDP/CTP (module M00052, partly present):
Step 1: UMP <=> UDP. ATP + UMP <=> ADP + UDP (R00158, EC 2.7.4.22). Catalysed by uridylate kinase: pyrH (AB3N59_12375).
Step 2: UDP <=> UTP. Reaction R00156.
Step 3: UTP => CTP. ATP + UTP + Ammonia <=> ADP + Orthophosphate + CTP (R00571, EC 6.3.4.2). Catalysed by CTP synthase: AB3N59_09480. Alternatively: ATP + UTP + L-Glutamine + H2O <=> ADP + Orthophosphate + CTP + L-Glutamate (R00573, EC 6.3.4.2). Catalysed by CTP synthase: AB3N59_09480.
Step 4: CTP <=> CDP. Reaction R00570.

Further reactions:
- L-Glutamine => Carbamoyl phosphate. 2 ATP + L-Glutamine + HCO3- + H2O <=> 2 ADP + Orthophosphate + L-Glutamate + Carbamoyl phosphate (R00575, EC 6.3.5.5). Catalysed by carbamoyl-phosphate synthase large subunit: carB (AB3N59_13485); carbamoyl-phosphate synthase small subunit: carA (AB3N59_13080).
- Carbamoyl phosphate => N-Carbamoyl-L-aspartate. Carbamoyl phosphate + L-Aspartate <=> Orthophosphate + N-Carbamoyl-L-aspartate (R01397, EC 2.1.3.2). Catalysed by aspartate carbamoyltransferase catalytic subunit: pyrB (AB3N59_12600).
- N-Carbamoyl-L-aspartate <=> (S)-Dihydroorotate. (S)-Dihydroorotate + H2O <=> N-Carbamoyl-L-aspartate (R01993, EC 3.5.2.3). Catalysed by dihydroorotase: AB3N59_16380.
- Orotate + 5-Phospho-alpha-D-ribose 1-diphosphate <=> Orotidine 5'-phosphate. Orotidine 5'-phosphate + Diphosphate <=> Orotate + 5-Phospho-alpha-D-ribose 1-diphosphate (R01870, EC 2.4.2.10). Catalysed by orotate phosphoribosyltransferase: pyrE (AB3N59_12080).
- Orotidine 5'-phosphate => UMP. Orotidine 5'-phosphate <=> UMP + CO2 (R00965, EC 4.1.1.23). Catalysed by orotidine-5'-phosphate decarboxylase: pyrF (AB3N59_18425).
- dUTP => dUMP. dUTP + H2O <=> dUMP + Diphosphate (R02100, EC 3.6.1.23). Catalysed by dUTP diphosphatase: dut (AB3N59_06580).
- dTMP => dTDP. ATP + dTMP <=> ADP + dTDP (R02094, EC 2.7.4.9). Catalysed by dTMP kinase: tmk (AB3N59_13550).
- UMP => Uridine. UMP + H2O <=> Uridine + Orthophosphate (R00963, EC 3.1.3.5). Catalysed by 5'/3'-nucleotidase: surE (AB3N59_15790).
- dUMP => dUDP. ATP + dUMP <=> ADP + dUDP (R02098, EC 2.7.4.9). Catalysed by dTMP kinase: tmk.
- dUMP => Deoxyuridine. dUMP + H2O <=> Deoxyuridine + Orthophosphate (R02102, EC 3.1.3.5). Catalysed by 5'/3'-nucleotidase: surE.
- dTMP => Thymidine. dTMP + H2O <=> Thymidine + Orthophosphate (R01569, EC 3.1.3.5). Catalysed by 5'/3'-nucleotidase: surE.
- dTTP => dTMP. dTTP + H2O <=> dTMP + Diphosphate (R11323, EC 3.6.1.9). Catalysed by nucleoside triphosphate diphosphatase: mazG (AB3N59_01195).
- UTP => UMP. UTP + H2O <=> UMP + Diphosphate (R00662, EC 3.6.1.9). Catalysed by nucleoside triphosphate diphosphatase: mazG.
- CTP => CMP. CTP + H2O <=> CMP + Diphosphate (R00515, EC 3.6.1.9). Catalysed by nucleoside triphosphate diphosphatase: mazG.
- Cytosine => Uracil. Cytosine + H2O <=> Uracil + Ammonia (R00974, EC 3.5.4.1). Catalysed by cytosine/creatinine deaminase: AB3N59_18065.
- CMP => Cytidine. CMP + H2O <=> Cytidine + Orthophosphate (R00511, EC 3.1.3.5). Catalysed by 5'/3'-nucleotidase: surE.
- CMP <=> CDP. ATP + CMP <=> ADP + CDP (R00512, EC 2.7.4.25). Catalysed by CMP/dCMP kinase: cmk (AB3N59_12990).
- dCMP => Deoxycytidine. dCMP + H2O <=> Deoxycytidine + Orthophosphate (R01664, EC 3.1.3.5). Catalysed by 5'/3'-nucleotidase: surE.
- dCMP <=> dCDP. ATP + dCMP <=> ADP + dCDP (R01665, EC 2.7.4.25). Catalysed by CMP/dCMP kinase: cmk.
- dCTP => dUTP. dCTP + H2O <=> dUTP + Ammonia (R02325, EC 3.5.4.13). Catalysed by dCTP deaminase: dcd (AB3N59_00315).
- 5-Methylcytosine => Thymine. 5-Methylcytosine + H2O <=> Thymine + Ammonia (R01411, EC 3.5.4.1). Catalysed by cytosine/creatinine deaminase: AB3N59_18065.
- 3'-UMP => Uridine. 3'-UMP + H2O <=> Uridine + Orthophosphate (R01877, EC 3.1.3.6). Catalysed by 5'/3'-nucleotidase: surE.
- 3'-CMP => Cytidine. 3'-CMP + H2O <=> Cytidine + Orthophosphate (R02370, EC 3.1.3.6). Catalysed by 5'/3'-nucleotidase: surE.
